One subsystem of EMBL GEMs Chitinophaga niabensis DSM 24787, a genome-scale metabolic model of Chitinophaga niabensis DSM 24787: 6 reactions and 7 genes.
The model file names no subsystems; reactions are grouped by the subsystem or pathway that their identifiers have in BiGG, VMH, KEGG or MetaCyc, so a group may be only a fragment of its pathway.

1. Glutaminase, EC 6.3.5.5
   L-Glutamine + H2O → L-Glutamate + Ammonium  (periplasm)
   Genes: WP_074241011.1 or WP_074241735.1

2. Glutamine synthetase, EC 6.3.1.2
   ATP + L-Glutamate + Ammonium → ADP + L-Glutamine + H+ + Phosphate  (cytosol)
   Genes: WP_074239981.1

3. Glutaminase, EC 6.3.5.5
   L-Glutamine + H2O → L-Glutamate + Ammonium  (cytosol)
   Genes: WP_074240883.1 or WP_074241735.1

4. Glutamate dehydrogenase  NAD, EC 1.4.1.4
   L-Glutamate + H2O + NAD+ → 2-Oxoglutarate + H+ + NADH + Ammonium  (cytosol)
   Genes: WP_074240191.1

5. Glutamate dehydrogenase (NADP), EC 1.4.1.4
   L-Glutamate + H2O + NADP+ ⇌ 2-Oxoglutarate + H+ + NADPH + Ammonium  (cytosol)
   Genes: WP_074240191.1

6. Glutamate synthase (NADPH), EC 1.4.1.13
   2-Oxoglutarate + L-Glutamine + H+ + NADPH → 2 L-Glutamate + NADP+  (cytosol)
   Genes: WP_074241555.1 and WP_074243123.1

Genes: WP_074239981.1, WP_074240191.1, WP_074240883.1, WP_074241735.1, WP_074241011.1, WP_074241555.1, WP_074243123.1

Subsystem: Glutamate metabolism